1,4-dihydroxy-2-naphthoate biosynthesis in Fluviispira multicolorata

Class: Quinol/quinone metabolism. Proteins placed by automatic annotation (unreviewed entries).

Sub-pathway: 1,4-dihydroxy-2-naphthoate from chorismate
Step 6 of 7: 1,4-dihydroxy-2-naphthoyl-CoA synthase (EC 4.1.3.36). Genes: menB (GCL57_08675, A0A833JD64)
  2-succinylbenzoyl-CoA + H(+) = 1,4-dihydroxy-2-naphthoyl-CoA + H2O [RHEA:26562]
